One subsystem of EMBL GEMs Sporolactobacillus vineae DSM 21990 SL153, a genome-scale metabolic model of Sporolactobacillus vineae DSM 21990 SL153: 3 reactions and 4 genes.
The model file names no subsystems; reactions are grouped by the subsystem or pathway that their identifiers have in BiGG, VMH, KEGG or MetaCyc, so a group may be only a fragment of its pathway.

1. Inorganic diphosphatase, EC 3.6.1.1
   H2O + Diphosphate -> H+ + 2 Phosphate  (cytosol)
   Genes: WP_010630431.1 or WP_010631833.1 or WP_010631840.1

2. Inorganic triphosphatase, EC 3.6.1.25
   H2O + Inorganic triphosphate -> H+ + Phosphate + Diphosphate  (cytosol)
   Genes: WP_010631833.1

3. Phosphoenolpyruvate carboxykinase, EC 4.1.1.49
   ATP + Oxaloacetate -> ADP + CO2 + Phosphoenolpyruvate  (cytosol)
   Genes: WP_010630477.1

Genes: WP_010630431.1, WP_010631833.1, WP_010631840.1, WP_010630477.1

Subsystem: Anaplerotic Reactions